Peptidoglycan recycling in Moraxella catarrhalis

Class: Cell wall biogenesis. Proteins placed by automatic annotation (unreviewed entries).

Member: anhydro-N-acetylmuramic acid kinase (EC 2.7.1.170). Genes: anmK (AO384_0095, A0A198UPY4)
  1,6-anhydro-N-acetyl-beta-muramate + ATP + H2O = N-acetyl-D-muramate 6-phosphate + ADP + H(+) [RHEA:24952]
Member: UDP-N-acetylmuramate L-alanyl-gamma-D-glutamyl-meso-2,6-diaminoheptanedioate ligase (EC 6.3.2.45). Genes: mpl (AO384_0833, A0A198UN53)
  UDP-N-acetyl-alpha-D-muramate + L-alanyl-gamma-D-glutamyl-meso-2,6-diaminopimelate + ATP = UDP-N-acetyl-alpha-D-muramoyl-L-alanyl-gamma-D-glutamyl-meso-2,6-diaminopimelate + ADP + phosphate + H(+) [RHEA:29563]
Other members. Genes: nagZ (AO384_1190, A0A198UKR5), nagZ (EJK53_0278, A0A3A9Q371)
